One subsystem of AGORA2 Bacillus subtilis subsp subtilis str RO NN 1, a genome-scale metabolic model of Bacillus subtilis subsp subtilis str RO NN 1, version 2.01: 22 reactions and 16 genes.

- chorismate + L-glutamine -> 4-amino-4-deoxychorismate + L-glutamate in the cytosol. 4-amino-4-deoxychorismate synthase (EC 2.6.1.85), encoded by I33_RS00440 or I33_RS00440 or I33_RS00435.
- 4-amino-4-deoxychorismate -> 4-Aminobenzoate + H+ + Pyruvate in the cytosol. 4-aminobenzoate synthase (EC 4.1.3.38), encoded by I33_RS00445.
- 2-Amino-4-hydroxy-6-hydroxymethyl-7,8-dihydropteridine + 4-Aminobenzoate -> Dihydropteroate + H2O in the cytosol. dihydropteroate synthase (EC 2.5.1.15), encoded by I33_RS00450.
- ATP + Dihydropteroate + L-glutamate -> ADP + 7,8-Dihydrofolate + H+ + phosphate in the cytosol. dihydrofolate synthase (EC 6.3.2.12), encoded by I33_RS13285 and I33_RS13285.
- 7,8-Dihydrofolate + NADP+ <-> Folate + NADPH in the cytosol. dihydrofolate reductase (EC 1.5.1.3), encoded by I33_RS10450.
- 7,8-Dihydrofolate + H+ + NADPH <-> NADP+ + 5,6,7,8-Tetrahydrofolate in the cytosol. Dihydrofolate Reductase (EC 1.5.1.3), encoded by I33_RS10450.
- ATP + L-glutamate + 5,6,7,8-Tetrahydrofolate -> ADP + H+ + phosphate + Tetrahydrofolyl-[Glu](2) in the cytosol. TetrahydrofolateL-glutamate gamma-ligase (ADP-forming) (EC 6.3.2.17), encoded by I33_RS13285 and I33_RS13285.
- 5-Formiminotetrahydrofolate + L-glutamate <-> N-Formimidoyl-L-glutamate + H+ + 5,6,7,8-Tetrahydrofolate in the cytosol. Glutamate formiminotransferase (EC 2.1.2.5) @ Glutamate formyltransferase, no gene assigned.
- 2-Amino-4-hydroxy-6-hydroxymethyl-7,8-dihydropteridine diphosphate + 4-Aminobenzoate -> Dihydropteroate + Diphosphate in the cytosol. dihydropteroate synthase (EC 2.5.1.15), encoded by I33_RS00450.
- 10-Formyltetrahydrofolate + ATP + 4 L-glutamate -> 10-formyltetrahydrofolate-[Glu](5) + ADP + 3 H2O + H+ + phosphate in the cytosol. Folylpolyglutamate Synthetase (10Fthf) (EC 6.3.2.17), encoded by I33_RS13285 and I33_RS13285.
- 7,8-dihydroneopterin 3-triphosphate(4-) + 3 H2O -> Dihydroneopterin + 2 H+ + 3 phosphate in the cytosol. alkaline phosphatase (Dihydroneopterin) (EC 3.1.3.1), encoded by I33_RS05005 or I33_RS03100.
- Dihydroneopterin -> 2-Amino-4-hydroxy-6-hydroxymethyl-7,8-dihydropteridine + glycolaldehyde in the cytosol. dihydroneopterin aldolase (EC 4.1.2.25), encoded by I33_RS00455.
- 2-Amino-4-hydroxy-6-hydroxymethyl-7,8-dihydropteridine + ATP -> 2-Amino-4-hydroxy-6-hydroxymethyl-7,8-dihydropteridine diphosphate + AMP + H+ in the cytosol. 2-amino-4-hydroxy-6-hydroxymethyldihydropteridine diphosphokinase (EC 2.7.6.3), encoded by I33_RS00460.
- 5-formyltetrahydrofolate(2-) + ATP -> ADP + 5,10-Methenyltetrahydrofolate + phosphate in the cytosol. 5-Formethyltetrahydrofolate Cyclo-Ligase (EC 6.3.3.2), encoded by I33_RS12010.
- H2O + 5,10-Methenyltetrahydrofolate <-> 10-Formyltetrahydrofolate + H+ in the cytosol. Methenyltetrahydrofolate Cyclohydrolase (EC 3.5.4.9), encoded by I33_RS11720 and I33_RS11720.
- 10-Formyltetrahydrofolate + H2O -> Formate + H+ + 5,6,7,8-Tetrahydrofolate in the cytosol. formyltetrahydrofolate deformylase (EC 3.5.1.10), encoded by I33_RS06900.
- 5,10-Methylenetetrahydrofolate + NADP+ <-> 5,10-Methenyltetrahydrofolate + NADPH in the cytosol. Methylenetetrahydrofolate Dehydrogenase (NADP) (EC 1.5.1.5), encoded by I33_RS11720 and I33_RS11720.
- 5-Methyltetrahydrofolate + NADP+ <-> 2 H+ + 5,10-Methylenetetrahydrofolate + NADPH in the cytosol. methylenetetrahydrofolate reductase NADPH2 (EC 1.5.1.20), encoded by I33_RS05800.
- GTP + H2O -> Formamidopyrimidine nucleoside triphosphate in the cytosol. GTP 7, 8-8, 9-Dihydrolase (EC 3.5.4.16), encoded by I33_RS10920 or I33_RS01845.
- Formamidopyrimidine nucleoside triphosphate + H2O -> 2,5-Diaminopyrimidine nucleoside triphosphate + Formate + H+ in the cytosol. Formamidopyrimidine Nucleoside Triphosphate 7, 8-8, 9-Dihydrolase (EC 3.5.4.16), encoded by I33_RS10920 or I33_RS01845.
- 2,5-Diaminopyrimidine nucleoside triphosphate -> 2,5-Diamino-6-(5-triphosphoryl-3,4-trihydroxy-2-oxopentyl)- amino-4-oxopyrimidine in the cytosol. GTP 7, 8-8, 9-Dihydrolase (EC 3.5.4.16), encoded by I33_RS10920 or I33_RS01845.
- 7,8-dihydroneopterin 3-triphosphate(4-) + H2O -> 2,5-Diamino-6-(5-triphosphoryl-3,4-trihydroxy-2-oxopentyl)- amino-4-oxopyrimidine in the cytosol. 2-Amino-4-Hydroxy-6- (Erythro-1, 2, 3-Trihydroxypropyl) Dihydropteridine Triphosphate 7, 8-8, 9-Dihydrolase (EC 3.5.4.16), encoded by I33_RS10920 or I33_RS01845.

Genes: I33_RS00445, I33_RS00440, I33_RS00435, I33_RS05005, I33_RS03100, I33_RS10450, I33_RS13285, I33_RS00455, I33_RS00450, I33_RS12010, I33_RS06900, I33_RS00460, I33_RS05800, I33_RS11720, I33_RS10920, I33_RS01845

Subsystem: Folate metabolism